# Carbohydrate metabolism > sucrose metabolism > biosynthesis > sucrose-phosphate phosphatase

Organism: Chenopodium quinoa
Source: MapMan bin assignment (PLAZA 5.0)

Genes assigned to this bin (4):
AUR62014285 AUR62034149 LOC110688864 LOC110739865

Identifier: 3.1.2.8
Parent bin: Carbohydrate metabolism > sucrose metabolism > biosynthesis
